AGORA2 Erysipelatoclostridium ramosum ERR1203924: Pyrimidine synthesis
Organism: Erysipelatoclostridium ramosum ERR1203924
23 reactions and 21 genes.

1. Carbamoyl-Phosphate Synthase (Glutamine-Hydrolysing) (CBPS), EC 6.3.5.5
   2 ATP + L-glutamine + Water + Bicarbonate -> 2 ADP + Carbamoyl phosphate + L-glutamate + 2 proton + hydrogenphosphate  (cytosol)
   Genes: ERR1203924.contigs.RAST.CDS.2927 and (ERR1203924.contigs.RAST.CDS.2928 or ERR1203924.contigs.RAST.CDS.2926)
   Rhea 18636; KEGG R00575; MetaNetX MNXR96485

2. aspartate carbamoyltransferase (ASPCT), EC 2.1.3.2
   L-aspartate + Carbamoyl phosphate -> N-Carbamoyl-L-aspartate + proton + hydrogenphosphate  (cytosol)
   Genes: ERR1203924.contigs.RAST.CDS.827
   Rhea 20016; KEGG R01397; MetaNetX MNXR96080

3. Dihydroorotase (DHORTS), EC 3.5.2.3
   (S)-dihydroorotate + Water <-> N-Carbamoyl-L-aspartate + proton  (cytosol)
   Genes: ERR1203924.contigs.RAST.CDS.828
   Rhea 24299; KEGG R01993; MetaNetX MNXR97428

4. CTP Synthase (Glutamine) (CTPS2), EC 6.3.4.2
   ATP + L-glutamine + Water + UTP -> ADP + CTP + L-glutamate + 2 proton + hydrogenphosphate  (cytosol)
   Genes: ERR1203924.contigs.RAST.CDS.2902
   Rhea 26429; KEGG R00573; MetaNetX MNXR96945

5. dihydoorotic acid dehydrogenase (quinone8) (DHORD2), EC 1.3.5.2
   (S)-dihydroorotate + Ubiquinone-8 -> Orotate + Ubiquinol-8  (cytosol)
   Genes: (ERR1203924.contigs.RAST.CDS.2854 or ERR1203924.contigs.RAST.CDS.829) and ERR1203924.contigs.RAST.CDS.830
   MetaNetX MNXR68704

6. Orotidine-5-phosphate pyrophosphate phosphoribosyltransferase (OROTPT), EC 2.4.2.10
   Orotate + 5-Phospho-alpha-D-ribose 1-diphosphate -> Orotidine 5-phosphate + Diphosphate  (cytosol)
   Genes: ERR1203924.contigs.RAST.CDS.2002
   MetaNetX MNXR69599

7. Orotidine-5-Phosphate Decarboxylase (OMPDC), EC 4.1.1.23
   proton + Orotidine 5-phosphate -> Carbon dioxide + UMP  (cytosol)
   Genes: ERR1203924.contigs.RAST.CDS.2001
   Rhea 11599; KEGG R00965; MetaNetX MNXR102190

8. dihydroorotic acid (menaquinone-8) (DHORD5), EC 1.3.5.2
   (S)-dihydroorotate + Menaquinone 8 -> Menaquinol 8 + Orotate  (cytosol)
   Genes: ERR1203924.contigs.RAST.CDS.830 and (ERR1203924.contigs.RAST.CDS.2854 or ERR1203924.contigs.RAST.CDS.829)
   MetaNetX MNXR26702

9. Uridine Kinase (ATP:Uridine) (URIK1), EC 2.7.1.213, 2.7.1.48
   ATP + Uridine -> ADP + proton + UMP  (cytosol)
   Genes: ERR1203924.contigs.RAST.CDS.1620 or ERR1203924.contigs.RAST.CDS.3062
   KEGG R00964; MetaNetX MNXR105162

10. cytidine kinase (dCTP:Cytidine) (URIK10), EC 2.7.1.48
   Cytidine + dCTP -> CMP + dCDP + proton  (cytosol)
   Genes: ERR1203924.contigs.RAST.CDS.1620
   MetaNetX MNXR73903

11. cytidine kinase (dUTP:Cytidine) (URIK11), EC 2.7.1.48
   Cytidine + dUTP -> CMP + dUDP + proton  (cytosol)
   Genes: ERR1203924.contigs.RAST.CDS.1620
   MetaNetX MNXR73904

12. cytidine kinase (dATP:Cytidine) (URIK12), EC 2.7.1.48
   Cytidine + dATP -> CMP + dADP + proton  (cytosol)
   Genes: ERR1203924.contigs.RAST.CDS.1620
   MetaNetX MNXR59265

13. cytidine kinase (dGTP:Cytidine) (URIK13), EC 2.7.1.48
   Cytidine + dGTP -> CMP + dGDP + proton  (cytosol)
   Genes: ERR1203924.contigs.RAST.CDS.1620
   MetaNetX MNXR73843

14. cytidine kinase (dTTP:Cytidine) (URIK14), EC 2.7.1.48
   Cytidine + dTTP -> CMP + dTDP + proton  (cytosol)
   Genes: ERR1203924.contigs.RAST.CDS.1620
   MetaNetX MNXR73844

15. uridine kinase (GTP:Uridine) (URIK2), EC 2.7.1.48
   GTP + Uridine -> GDP + proton + UMP  (cytosol)
   Genes: ERR1203924.contigs.RAST.CDS.1620 or ERR1203924.contigs.RAST.CDS.3062
   KEGG R00968; MetaNetX MNXR105163

16. uridine kinase (ITP:Uridine) (URIK3), EC 2.7.1.48
   ITP(3-) + Uridine -> proton + IDP(3-) + UMP  (cytosol)
   Genes: ERR1203924.contigs.RAST.CDS.1620 or ERR1203924.contigs.RAST.CDS.3062
   KEGG R00970; MetaNetX MNXR105164

17. uridine kinase (UTP:Uridine) (URIK4), EC 2.7.1.48
   Uridine + UTP -> proton + UDP + UMP  (cytosol)
   Genes: ERR1203924.contigs.RAST.CDS.1620
   MetaNetX MNXR73712

18. uridine kinase (dCTP:Uridine) (URIK5), EC 2.7.1.48
   dCTP + Uridine -> dCDP + proton + UMP  (cytosol)
   Genes: ERR1203924.contigs.RAST.CDS.1620
   MetaNetX MNXR73895

19. uridine kinase (dUTP:Uridine) (URIK6), EC 2.7.1.48
   dUTP + Uridine -> dUDP + proton + UMP  (cytosol)
   Genes: ERR1203924.contigs.RAST.CDS.1620
   MetaNetX MNXR73896

20. uridine kinase (dATP:Uridine) (URIK7), EC 2.7.1.48
   dATP + Uridine -> dADP + proton + UMP  (cytosol)
   Genes: ERR1203924.contigs.RAST.CDS.1620
   MetaNetX MNXR59266

21. uridine kinase (dGTP:Uridine) (URIK8), EC 2.7.1.48
   dGTP + Uridine -> dGDP + proton + UMP  (cytosol)
   Genes: ERR1203924.contigs.RAST.CDS.1620
   MetaNetX MNXR73814

22. uridine kinase (dTTP:Uridine) (URIK9), EC 2.7.1.48
   dTTP + Uridine -> dTDP + proton + UMP  (cytosol)
   Genes: ERR1203924.contigs.RAST.CDS.1620
   MetaNetX MNXR73845

23. yUMP synthetase (YUMPS), EC 4.2.1.70
   alpha-D-Ribose 5-phosphate + uracil <-> Water + Pseudouridine 5-phosphate  (cytosol)
   Genes: (ERR1203924.contigs.RAST.CDS.2802 and ERR1203924.contigs.RAST.CDS.1546) or (unknown gene and (ERR1203924.contigs.RAST.CDS.3519 or ERR1203924.contigs.RAST.CDS.987) and (ERR1203924.contigs.RAST.CDS.1491 or ERR1203924.contigs.RAST.CDS.2755) and ERR1203924.contigs.RAST.CDS.1634 and ERR1203924.contigs.RAST.CDS.1661 and unknown gene)
   MetaNetX MNXR70083

Genes: ERR1203924.contigs.RAST.CDS.827, ERR1203924.contigs.RAST.CDS.2927, ERR1203924.contigs.RAST.CDS.2928, ERR1203924.contigs.RAST.CDS.2926, ERR1203924.contigs.RAST.CDS.2902, ERR1203924.contigs.RAST.CDS.2854, ERR1203924.contigs.RAST.CDS.829, ERR1203924.contigs.RAST.CDS.830, ERR1203924.contigs.RAST.CDS.828, ERR1203924.contigs.RAST.CDS.2001, ERR1203924.contigs.RAST.CDS.2002, ERR1203924.contigs.RAST.CDS.1620, ERR1203924.contigs.RAST.CDS.3062, ERR1203924.contigs.RAST.CDS.2802, ERR1203924.contigs.RAST.CDS.1546, ERR1203924.contigs.RAST.CDS.3519, ERR1203924.contigs.RAST.CDS.987, ERR1203924.contigs.RAST.CDS.1491, ERR1203924.contigs.RAST.CDS.2755, ERR1203924.contigs.RAST.CDS.1634, ERR1203924.contigs.RAST.CDS.1661